MapMan bin: Nutrient uptake > metal homeostasis > iron > regulation > bHLH-Ib-class iron/copper homeostasis regulator
Species: Pisum sativum
Database: MapMan bin assignment (PLAZA 5.0)
Identifier: 25.4.2.1.6
Parent bin: Nutrient uptake > metal homeostasis > iron > regulation

Genes assigned to this bin (4):
Psat3g076480 Psat3g076560 Psat3g076680 Psat6g049440
